Fatty acid biosynthesis in Candidatus Aciduliprofundum sp. MAR08-339
Subsystem of KBase model GCF_000327505.1, a genome-scale metabolic model of Candidatus Aciduliprofundum sp. MAR08-339. It holds 12 reactions and 3 genes.
The model file names no subsystems; reactions are grouped by the subsystem or pathway that their identifiers have in BiGG, VMH, KEGG or MetaCyc, so a group may be only a fragment of its pathway.

- NADP + R-3-hydroxypalmitoyl-acyl-carrierprotein- <-> NADPH + 3-oxohexadecanoyl-acp in the cytosol. (3R)-3-Hydroxypalmitoyl-[acyl-carrier-protein]:NADP+ oxidoreductase (EC 1.1.1.100, 2.3.1.85, 2.3.1.86), encoded by ACIM339_RS05990 and ACIM339_RS04030 and ACIM339_RS02840. KEGG R04543.
- NADP + D-3-Hydroxydodecanoyl-[acp] <-> NADPH + 3-oxododecanoyl-acp in the cytosol. (3R)-3-Hydroxydodecanoyl-[acyl-carrier-protein]:NADP+ oxidoreductase (EC 1.1.1.100, 2.3.1.85, 2.3.1.86), encoded by ACIM339_RS04030 and ACIM339_RS05990 and ACIM339_RS02840. KEGG R04964.
- NADP + (R)-3-Hydroxydecanoyl-[acyl-carrier protein] <-> NADPH + H+ + 3-oxodecanoyl-acp in the cytosol. (3R)-3-Hydroxydecanoyl-[acyl-carrier-protein]:NADP+ oxidoreductase (EC 1.1.1.100, 2.3.1.85, 2.3.1.86), encoded by ACIM339_RS05990 and ACIM339_RS04030 and ACIM339_RS02840. KEGG R04534.
- NADP + D-3-Hydroxyhexanoyl-[acp] <-> NADPH + 3-Oxohexanoyl-[acp] in the cytosol. (3R)-3-Hydroxyhexanoyl-[acyl-carrier-protein]:NADP+ oxidoreductase (EC 1.1.1.100, 2.3.1.85, 2.3.1.86), encoded by ACIM339_RS04030 and ACIM339_RS05990 and ACIM339_RS02840. KEGG R04953.
- NADP + (R)-3-Hydroxybutanoyl-[acyl-carrier protein] <-> NADPH + Acetoacetyl-ACP in the cytosol. (3R)-3-Hydroxybutanoyl-[acyl-carrier protein]:NADP+ oxidoreductase (EC 1.1.1.100, 2.3.1.85, 2.3.1.86), encoded by ACIM339_RS05990 and ACIM339_RS04030 and ACIM339_RS02840. KEGG R04533.
- CoA + CO2 + Acetoacetyl-ACP -> Acetyl-CoA + Malonyl-acyl-carrierprotein- in the cytosol. FabH (EC 2.3.1.180), no gene assigned.
- NADP + HMA <-> NADPH + 3-oxotetradecanoyl-acp in the cytosol. (3R)-3-Hydroxytetradecanoyl-[acyl-carrier-protein]:NADP+ oxidoreductase (EC 1.1.1.100, 2.3.1.85, 2.3.1.86), encoded by ACIM339_RS05990 and ACIM339_RS04030 and ACIM339_RS02840. KEGG R04566.
- NADP + (R)-3-Hydroxyoctanoyl-[acyl-carrier protein] <-> NADPH + H+ + 3-oxooctanoyl-acp in the cytosol. (3R)-3-Hydroxyoctanoyl-[acyl-carrier-protein]:NADP+ oxidoreductase (EC 1.1.1.100, 2.3.1.85, 2.3.1.86), encoded by ACIM339_RS04030 and ACIM339_RS05990 and ACIM339_RS02840. KEGG R04536.
- PPi + AMP + Tetradecenoyl-CoA -> ATP + CoA + tetradecenoate in the cytosol. fatty-acid--CoA ligase (tetradecenoate), peroxisomal, no gene assigned.
- 2 H2O + NADP + Tetradecenoyl-CoA -> NADPH + O2 + 2 H+ + Myristoyl-CoA in the cytosol. Myristicoyl-CoA desaturase (n-C14:0CoA -> n-C14:1CoA), no gene assigned.
- ocdca + ACP -> H2O + Octadecanoyl-ACP in the cytosol. fatty-acyl-ACP hydrolase (EC 3.1.2.14), no gene assigned. KEGG R08163.
- H2O + 2 NADP + CO2 + Myristoyl-ACP + ACP -> 2 NADPH + 2 H+ + Dodecanoyl-ACP + Malonyl-acyl-carrierprotein- in the cytosol. fatty-acyl-ACP synthase (n-C14:0ACP), mitochondrial, no gene assigned.

Genes: ACIM339_RS05990, ACIM339_RS04030, ACIM339_RS02840